KDO(2)-lipid A biosynthesis in Albidovulum denitrificans

Class: Glycolipid biosynthesis. Proteins placed by automatic annotation (unreviewed entries).

Other members. Genes: acpP (LX70_01610, A0A2S8SAD9)
